Riboflavin/FAD biosynthesis in Aquaspirillum LM1

Genome GCF_002002905.1 (Betaproteobacteria); 7 of 12 orthologous groups present.

- ribA, GTP cyclohydrolase II (COG0807; EC 3.5.4.25): BXU06_RS07050 (WP_077298135.1, 367 aa), BXU06_RS14130 (WP_077300977.1, 203 aa)
- RibD1, Diaminohydroxyphosphoribosylaminopyrimidine deaminase (COG0117; EC 3.5.4.26): BXU06_RS08195 (WP_077298537.1, 371 aa)
- RibD2, 5-amino-6-(5-phosphoribosylamino)uracil reductase (COG1985; EC 1.1.1.193): BXU06_RS08195 (WP_077298537.1, 371 aa)
- RibB, 3,4-dihydroxy-2-butanone 4-phosphate synthase (COG0108; EC 4.1.99.12): BXU06_RS07050 (WP_077298135.1, 367 aa), BXU06_RS08385 (WP_077298603.1, 207 aa), BXU06_RS09465 (WP_077298960.1, 228 aa)
- RibE, 6,7-dimethyl-8-ribityllumazine synthase (COG0054; EC 2.5.1.78): BXU06_RS07055 (WP_077298137.1, 157 aa)
- RibC, Riboflavin synthase (COG0307; EC 2.5.1.9): BXU06_RS04040 (WP_077297062.1, 206 aa)
- RibF1, FAD synthase (COG0196; EC 2.7.7.2): BXU06_RS11000 (WP_077299498.1, 310 aa)
Not found in this genome: gch3 (COG2429), ArfB (COG1402), RibCA (COG1731), RifK (COG1339), RibL (COG0615)
